Hydrogen sulfide biosynthesis in Providencia stuartii

Class: Sulfur metabolism. Proteins placed by automatic annotation (unreviewed entries).

Sub-pathway: sulfite from sulfate
Step 1 of 3: sulfate adenylyltransferase (EC 2.7.7.4). Genes: cysD (A3Q29_16875, A0A1S1HS44), cysN (A3Q29_16870, A0A1S1HSB6)
  sulfate + ATP + H(+) = adenosine 5'-phosphosulfate + diphosphate [RHEA:18133]

Sub-pathway: hydrogen sulfide from sulfite (NADPH route)
Step 1 of 1: assimilatory sulfite reductase (NADPH) (EC 1.8.1.2). Genes: cysI (A3Q29_16915, A0A1S1HRG8), cysJ (A3Q29_16920, A0A1S1HRN2)
  hydrogen sulfide + 3 NADP(+) + 3 H2O = sulfite + 3 NADPH + 4 H(+) [RHEA:13801]
